GDP-alpha-D-mannose biosynthesis in Blastocystis sp. ATCC 50177/Nand II

Class: Nucleotide-sugar biosynthesis. Proteins placed by automatic annotation (unreviewed entries).

Sub-pathway: alpha-D-mannose 1-phosphate from D-fructose 6-phosphate
Step 1 of 2: mannose-6-phosphate isomerase (EC 5.3.1.8). Genes: AV274_3362 (A0A196SF36)
  D-mannose 6-phosphate = D-fructose 6-phosphate [RHEA:12356]
Step 2 of 2: phosphomannomutase (EC 5.4.2.8). Genes: AV274_6140 (A0A196S886), AV274_0792 (A0A196SNM9)
  alpha-D-mannose 1-phosphate = D-mannose 6-phosphate [RHEA:11140]

Not placed at a step:
Other members. Genes: AV274_1876 (A0A196SHA0)
